LPS core biosynthesis in Hyphomonas atlantica

Class: Bacterial outer membrane biogenesis. Proteins placed by automatic annotation (unreviewed entries).

Member: D-glycero-beta-D-manno-heptose 1-phosphate adenylyltransferase (EC 2.7.7.70); D-glycero-beta-D-manno-heptose-7-phosphate kinase (EC 2.7.1.167). Genes: hldE (HY36_07425, A0A059DYP6)
  D-glycero-beta-D-manno-heptose 1-phosphate + ATP + H(+) = ADP-D-glycero-beta-D-manno-heptose + diphosphate [RHEA:27465]
  D-glycero-beta-D-manno-heptose 7-phosphate + ATP = D-glycero-beta-D-manno-heptose 1,7-bisphosphate + ADP + H(+) [RHEA:27473]
Member: lipid IVA 3-deoxy-D-manno-octulosonic acid transferase (EC 2.4.99.12). Genes: HY36_14010 (A0A059E6P4)
  lipid IVA (E. coli) + CMP-3-deoxy-beta-D-manno-octulosonate = alpha-Kdo-(2->6)-lipid IVA (E. coli) + CMP + H(+) [RHEA:28066]
